Organism: Mimulus guttatus
Source: MguttatusCyc enzyme list, placed on PMN pathways by enzyme name (computationally predicted pathway/genome database)

Reaction steps:
1. ADP [in] + phosphate [in] + 4 H+ [out] <=> ATP [in] + H2O [in] + 3 H+ [in] (EC 7.1.2.2; location: inner membrane (sensu Gram-negative Bacteria))
   enzyme: ATP synthase, encoded by Migut.L01022, Migut.D01664, Migut.C00219, Migut.B01492, Migut.I01199, Migut.E00925, Migut.I01175, Migut.E00962, Migut.E01687, Migut.M01699, Migut.E00396, Migut.E00894, Migut.M01319, Migut.J00093, Migut.N02467, Migut.H01785, Migut.H01823, Migut.C01296, Migut.D02418, Migut.F00924, Migut.D02347, Migut.F02084, Migut.D00889, Migut.D01334, Migut.D01409, Migut.D00367, Migut.F01837, Migut.D02402

Genes (28): Migut.L01022, Migut.D01664, Migut.C00219, Migut.B01492, Migut.I01199, Migut.E00925, Migut.I01175, Migut.E00962, Migut.E01687, Migut.M01699, Migut.E00396, Migut.E00894, Migut.M01319, Migut.J00093, Migut.N02467, Migut.H01785, Migut.H01823, Migut.C01296, Migut.D02418, Migut.F00924, Migut.D02347, Migut.F02084, Migut.D00889, Migut.D01334, Migut.D01409, Migut.D00367, Migut.F01837, Migut.D02402

This is the pathway ATP biosynthesis

Identifier: PWY-7980
Pathway class: Generation of Precursor Metabolites and Energy
Linked pathways: ATP -> adenosine deoxyribonucleotides de novo biosynthesis II; ADP -> adenosine ribonucleotides de novo biosynthesis
Evidence in the reference record: experimental
